# Coffin-Siris syndrome 8

Organism: Mus musculus
Source: Rat Genome Database disease ontology annotations
Evidence codes: ISO sequence orthology

A Coffin-Siris syndrome characterized by variable degrees of impaired intellectual development including speech impairment, hypotonia, feeding difficulties, and behavioral abnormalities and variable occurence of other dysmophic features that has material basis in heterozygous mutation in the SMARCC2 gene on chromosome 12q13.

Genes annotated directly (1):
- Smarcc2 (SWI/SNF related BAF chromatin remodeling complex subunit C2): ISO from OMIM; ISO from ClinVar PMID:25590979

Identifier: DOID:0112367
Synonyms: CSS8; SMARCC2-RELATED BAFOPATHY; SMARCC2-RELATED CONDITION
Parent terms: is a Coffin-Siris syndrome
